EMBL GEMs Neoasaia chiangmaiensis NBRC 101099: 4 hydroxyphenylacetate catabolism
Organism: Neoasaia chiangmaiensis NBRC 101099
4 reactions.
The model file names no subsystems; reactions are grouped by the subsystem or pathway that their identifiers have in BiGG, VMH, KEGG or MetaCyc, so a group may be only a fragment of its pathway.

1. 2hh24dd hydratase (2HH24DDH)
   H2O + 2-Hydroxyhepta-2-4-dienedioate → 4-Hydroxy-2-ketopimelate  (cytosol)

2. 4h2kpi Lyase (4H2KPILY), EC 4.1.2.52
   4-Hydroxy-2-ketopimelate → Pyruvate + Succinic semialdehyde  (cytosol)

3. 5 carboxymethyl 2 hydroxymuconate delta isomerase (CMHMI), EC 5.3.3.10
   5-Carboxymethyl-2-hydroxymuconate → 5-Carboxy-2-oxohept-3-enedioate  (cytosol)

4. 3 4 dihydroxyphenylacetate 2 3 dioxygenase (DHPDO), EC 1.13.11.15
   O2 + 3-4-Dihydroxyphenylacetate → H+ + 2-Hydroxy-5-carboxymethylmuconate-Semialdehyde  (cytosol)